Protein homeostasis > ubiquitin-proteasome system > ubiquitin-fold protein conjugation > Cullin-based ubiquitylation complexes > CUL4-DDB1 E3 ubiquitin ligase complexes > scaffold component CUL4
Durio zibethinus, MapMan bin assignment (PLAZA 5.0)

Identifier: 19.2.2.8.3.1
Parent bin: Protein homeostasis > ubiquitin-proteasome system > ubiquitin-fold protein conjugation > Cullin-based ubiquitylation complexes > CUL4-DDB1 E3 ubiquitin ligase complexes

Genes assigned to this bin (2):
- Duzib235G0530
- Duzib160G0315
